L-arginine biosynthesis in Pelobium manganitolerans

Class: Amino-acid biosynthesis. Proteins placed by automatic annotation (unreviewed entries).

Sub-pathway: N(2)-acetyl-L-ornithine from L-glutamate
Step 2 of 4: acetylglutamate kinase (EC 2.7.2.8). Genes: argB (BCY91_03485, A0A419S7A5)
  N-acetyl-L-glutamate + ATP = N-acetyl-L-glutamyl 5-phosphate + ADP [RHEA:14629]
Step 3 of 4: N-acetyl-gamma-glutamyl-phosphate reductase (EC 1.2.1.38). Genes: argC (BCY91_03460, A0A419S7C3)
  N-acetyl-L-glutamate 5-semialdehyde + phosphate + NADP(+) = N-acetyl-L-glutamyl 5-phosphate + NADPH + H(+) [RHEA:21588]

Sub-pathway: carbamoyl phosphate from bicarbonate
Step 1 of 1: carbamoyl-phosphate synthase (glutamine-hydrolyzing) (EC 6.3.5.5). Genes: carA (BCY91_10565, A0A419S2P4)
  hydrogencarbonate + L-glutamine + 2 ATP + H2O = carbamoyl phosphate + L-glutamate + 2 ADP + phosphate + 2 H(+) [RHEA:18633]
  L-glutamine + H2O = L-glutamate + NH4(+) [RHEA:15889]

Sub-pathway: L-arginine from L-ornithine and carbamoyl phosphate
Step 3 of 3: argininosuccinate lyase (EC 4.3.2.1). Genes: argH (BCY91_12365, A0A419S1R8)
  2-(N(omega)-L-arginino)succinate = fumarate + L-arginine [RHEA:24020]

Not placed at a step:
Member: N-succinylornithine carbamoyltransferase (EC 2.1.3.11). Genes: argF' (BCY91_03480, A0A419S7B7)
  N(2)-succinyl-L-ornithine + carbamoyl phosphate = N(2)-succinyl-L-citrulline + phosphate + H(+) [RHEA:25884]
Other members. Genes: BCY91_03455 (A0A419S7I8)
